EMBL GEMs Tropicibacter naphthalenivorans DSM 19561: Amino Acid Metabolism
Organism: Tropicibacter naphthalenivorans DSM 19561
8 reactions and 5 genes.
The model file names no subsystems; reactions are grouped by the subsystem or pathway that their identifiers have in BiGG, VMH, KEGG or MetaCyc, so a group may be only a fragment of its pathway.

1. L-alanine dehydrogenase, EC 1.4.1.1
   L-Alanine + H2O + NAD+ => H+ + NADH + Ammonium + Pyruvate  (cytosol)
   Genes: WP_058247219.1

2. Citramalate synthase
   Acetyl-CoA + H2O + Pyruvate => CoA + H+ + Citramalate  (cytosol)
   Genes: WP_058246639.1

3. Citramalate dehydratase
   Citramalate <=> H2O + Citraconate  (cytosol)

4. 3-methylmalate hydratase, EC 4.2.1.35
   H2O + Citraconate <=> D-erythro-3-Methylmalate  (cytosol)

5. 3-methylmalate dehydrogenase, EC 1.1.1
   NAD+ + D-erythro-3-Methylmalate => H+ + NADH + 2-methyl-3-oxosuccinate  (cytosol)
   Genes: WP_058248134.1

6. 2-methyl-3-oxosuccinate decarboxylation, EC 4.1.1.3
   H+ + 2-methyl-3-oxosuccinate => 2-Oxobutanoate + CO2  (cytosol)
   Genes: none (spontaneous)

7. Ornithine transacetylase, EC 2.3.1.35
   N2-Acetyl-L-ornithine + L-Glutamate <=> N-Acetyl-L-glutamate + Ornithine  (cytosol)
   Genes: WP_058245611.1 or WP_058248325.1

8. Phosphoserine:homoserine phosphotransferase
   L-Homoserine + O-Phospho-L-serine => O-Phospho-L-homoserine + L-Serine  (cytosol)